Pathway: Monobactam biosynthesis - Pendulispora rubella
KEGG pathway prue00261
Organism: Pendulispora rubella (Prokaryotes > Bacteria > Myxococcota > Pendulispora)
Genes are placed on KEGG's reference pathway by orthology. The organism may not use every step.
Class: Metabolism > Biosynthesis of other secondary metabolites

Monobactams are beta-lactam antibiotics containing a monocyclic beta-lactam nucleus, which is structurally different from penicillin and cephalosporin core structures with another fused ring. This diagram shows biosynthesis of nocardicin A, a naturally occurring monobactam, via the pentapeptide formed by condensation of L-4-hydroxyphenylglycine (L-pHPG), L-arginine and L-serine. Other naturally occurring monobactams are also shown but the biosynthetic pathway is not yet fully characterized. Sulfazecin and other 3-aminomonobactamic acid derivatives are derived from serine or threonine, and tabtoxinine-beta-lactam is a phytotoxin. Aztreonam, a synthetic monobactam originally isolated as SQ 26,180 from Chromobacterium violaceum, is the first clinically used monobactam.

Reactions
L-4-Hydroxyphenylglycine + L-Arginine + L-Serine => Nocardicin G. 5 ATP + 3 L-4-Hydroxyphenylglycine + L-Arginine + L-Serine + H2O <=> 5 AMP + 5 Diphosphate + Nocardicin G + L-4-Hydroxyphenylglycyl-L-arginine (R10880). Catalysed by MbtH protein: LVJ94_05680, LVJ94_05815, LVJ94_17065, LVJ94_29260, LVJ94_46550.
L-Aspartate => 4-Phospho-L-aspartate. ATP + L-Aspartate <=> ADP + 4-Phospho-L-aspartate (R00480, EC 2.7.2.4). Catalysed by aspartate kinase: LVJ94_18715, LVJ94_41110.
Sulfate => Adenylyl sulfate. ATP + Sulfate <=> Diphosphate + Adenylyl sulfate (R00529, EC 2.7.7.4). Catalysed by bifunctional enzyme CysN/CysC: LVJ94_22930; sulfate adenylyltransferase subunit 1: cysN (LVJ94_29130); sulfate adenylyltransferase subunit 2: cysD (LVJ94_22935), cysD (LVJ94_29125).
Pyruvate + L-Aspartate 4-semialdehyde => (2S,4S)-4-Hydroxy-2,3,4,5-tetrahydrodipicolinate. L-Aspartate 4-semialdehyde + Pyruvate <=> (2S,4S)-4-Hydroxy-2,3,4,5-tetrahydrodipicolinate + H2O (R10147, EC 4.3.3.7). Catalysed by 4-hydroxy-tetrahydrodipicolinate synthase: LVJ94_06715, LVJ94_14315, dapA (LVJ94_52340).
(2S,4S)-4-Hydroxy-2,3,4,5-tetrahydrodipicolinate => 2,3,4,5-Tetrahydrodipicolinate. 2,3,4,5-Tetrahydrodipicolinate + NAD+ + H2O <=> (2S,4S)-4-Hydroxy-2,3,4,5-tetrahydrodipicolinate + NADH + H+ (R04198, EC 1.17.1.8). Catalysed by 4-hydroxy-tetrahydrodipicolinate reductase: dapB (LVJ94_04800), dapB (LVJ94_52345).
(2S,4S)-4-Hydroxy-2,3,4,5-tetrahydrodipicolinate => 2,3,4,5-Tetrahydrodipicolinate. 2,3,4,5-Tetrahydrodipicolinate + NADP+ + H2O <=> (2S,4S)-4-Hydroxy-2,3,4,5-tetrahydrodipicolinate + NADPH + H+ (R04199, EC 1.17.1.8). Catalysed by 4-hydroxy-tetrahydrodipicolinate reductase: dapB.
(S)-4-Hydroxymandelate => 4-Hydroxyphenylglyoxylate. (S)-4-Hydroxymandelate + Oxygen <=> 4-Hydroxyphenylglyoxylate + Hydrogen peroxide (R06633, EC 1.1.3.46). Catalysed by 4-hydroxymandelate oxidase: LVJ94_37955.

Other genes on the map
LVJ94_00065: aspartate-semialdehyde dehydrogenase [K00133; EC 1.2.1.11]
